Molybdopterin biosynthesis in Mycobacterium riyadhense

Class: Cofactor biosynthesis. Proteins placed by automatic annotation (unreviewed entries).

Member: molybdopterin molybdotransferase (EC 2.10.1.1). Genes: AWC22_06040 (A0A1X2B7I4), AWC22_08070 (A0A1X2DHF2)
  adenylyl-molybdopterin + molybdate = Mo-molybdopterin + AMP + H(+) [RHEA:35047]
Member: GTP 3',8-cyclase (EC 4.1.99.22). Genes: moaA (AWC22_11030, A0A1X2DCJ2)
  GTP + AH2 + S-adenosyl-L-methionine = (8S)-3',8-cyclo-7,8-dihydroguanosine 5'-triphosphate + 5'-deoxyadenosine + L-methionine + A + H(+) [RHEA:49576]
Member: cyclic pyranopterin monophosphate synthase (EC 4.6.1.17). Genes: moaC (AWC22_11055, A0A1X2DCS2)
  (8S)-3',8-cyclo-7,8-dihydroguanosine 5'-triphosphate = cyclic pyranopterin phosphate + diphosphate [RHEA:49580]
Other members. Genes: AWC22_11035 (A0A1X2DCC8)
